Organism: Lysobacter silvisoli. Proteins placed by automatic annotation (unreviewed entries).

Sub-pathway: sulfite from sulfate
Step 1 of 3: sulfate adenylyltransferase (EC 2.7.7.4). Genes: cysD (DX914_09835, A0A371K5Z0)
  sulfate + ATP + H(+) = adenosine 5'-phosphosulfate + diphosphate [RHEA:18133]
Step 1 of 3: sulfate adenylyltransferase (EC 2.7.7.4); adenylyl-sulfate kinase (EC 2.7.1.25). Genes: cysC (DX914_09830, A0A371K680)
  sulfate + ATP + H(+) = adenosine 5'-phosphosulfate + diphosphate [RHEA:18133]
  adenosine 5'-phosphosulfate + ATP = 3'-phosphoadenylyl sulfate + ADP + H(+) [RHEA:24152]
Step 3 of 3: phosphoadenylyl-sulfate reductase (thioredoxin) (EC 1.8.4.8). Genes: cysH (DX914_09850, A0A371K5Y9)
  [thioredoxin]-disulfide + sulfite + adenosine 3',5'-bisphosphate + 2 H(+) = [thioredoxin]-dithiol + 3'-phosphoadenylyl sulfate [RHEA:11724]

Sub-pathway: hydrogen sulfide from sulfite (NADPH route)
Step 1 of 1: assimilatory sulfite reductase (NADPH) (EC 1.8.1.2). Genes: cysI (DX914_09845, A0A371K683), DX914_09840 (A0A371K7E7)
  hydrogen sulfide + 3 NADP(+) + 3 H2O = sulfite + 3 NADPH + 4 H(+) [RHEA:13801]

Pathway: hydrogen sulfide biosynthesis (sulfur metabolism) in Lysobacter silvisoli.
